Clusters of the STRING functional association network
Organism: Alloalcanivorax xenomutans
Each line gives the genes, then the name.

P40_02780, P40_02785, P40_02790, P40_02795, P40_17040 -> Prosthetic group metabolic process
P40_02035, P40_02040, P40_02285, P40_05185, P40_20000, P40_20005 -> Mixed, incl. FKBP-type peptidyl-prolyl cis-trans isomerase, and Protein serine/threonine kinase activity
P40_00265, P40_00270, P40_00275, P40_02550, P40_02870, P40_03580, P40_05165, P40_05170, P40_05175, P40_05180, P40_05190, P40_05195, P40_05200, P40_05205, cysW, P40_05220, P40_05225, P40_05290, P40_05640, P40_05645, P40_05650, P40_06935, P40_08060, P40_09520, P40_09760, P40_09765, P40_10435, P40_10815, P40_10820, P40_12545, P40_13340, P40_13635, P40_13640, P40_14145, P40_15040, P40_15225, sat, P40_19940, P40_19945, P40_19950, P40_19955 -> Mixed, incl. Sulfur metabolism, and Sulfur relay system
P40_00265, P40_00270, P40_00275, P40_02550, P40_02870, P40_03580, P40_05165, P40_05170, P40_05205, cysW, P40_05220, P40_05225, P40_05290, P40_05640, P40_05645, P40_05650, P40_06935, P40_08060, P40_09520, P40_09760, P40_09765, P40_10435, P40_10815, P40_10820, P40_12545, P40_13340, P40_14145, P40_15040, P40_15225, sat, P40_19940, P40_19945, P40_19950, P40_19955 -> Sulfur metabolism, and Sulfur relay system
P40_02550, P40_03580, P40_05205, cysW, P40_05220, P40_05225, P40_05290, P40_06935, P40_08060, P40_10435, P40_10815, P40_10820, P40_14145, sat, P40_19940, P40_19945, P40_19950, P40_19955 -> Sulfur metabolism
P40_05205, cysW, P40_05220, P40_05225, P40_19940, P40_19945, P40_19950, P40_19955 -> ABC-type sulfate transporter activity, and Phosphate ion transmembrane transport
P40_03580, P40_05290, P40_10435, P40_10815, P40_10820, P40_14145 -> Sulfite reductase activity, and Thiosulfate sulfurtransferase activity
P40_00265, P40_00270, P40_00275, P40_02870, P40_05165, P40_05170, P40_05640, P40_05645, P40_05650, P40_09520, P40_09760, P40_09765, P40_12545, P40_13340, P40_15040, P40_15225 -> Mixed, incl. Sulfur relay system, and Helix_turn_helix, Arsenical Resistance Operon Repressor
P40_02870, P40_05640, P40_05645, P40_05650, P40_09520, P40_09760, P40_09765, P40_13340, P40_15040, P40_15225 -> Mixed, incl. Sulfurtransferase TusA, and 2Fe-2S
P40_02870, P40_05645, P40_09520, P40_13340, P40_15040 -> Sulfurtransferase TusA, and Cysteine desulfurase activity
P40_00265, P40_00270, P40_00275, P40_05165, P40_05170, P40_12545 -> Mixed, incl. Helix_turn_helix, Arsenical Resistance Operon Repressor, and Oxidoreductase activity, acting on single donors with incorporation of molecular oxygen, incorporation of two atoms of oxygen
mutL, P40_09080, P40_10255, P40_14495, P40_15195, uvrD -> Mixed, incl. Mismatch repair, and HRDC domain
P40_05175, P40_05180, P40_05190, P40_05195, P40_05200 -> Mixed, incl. GTP metabolic process, and AAA domain
P40_14150, P40_14155, P40_14160, P40_14165, P40_14170 -> DsrE/DsrF-like family, and uroporphyrin-III C-methyltransferase activity
P40_01055, P40_01180, P40_01185, P40_01190, P40_01200, P40_01205, P40_01210, P40_01215, P40_01220, P40_01545, P40_01550, P40_03380, P40_03385, P40_07470, P40_07480, P40_07485, P40_07490, P40_08095, P40_08100, P40_08105, P40_12385, P40_12390, P40_15295, P40_19170, P40_19530, P40_19535 -> Mostly uncharacterized, incl. Nitroreductase family, and Arginine and proline metabolism
P40_01055, P40_01180, P40_01185, P40_01190, P40_01200, P40_01205, P40_01210, P40_01215, P40_01220, P40_01545, P40_01550, P40_07470, P40_07480, P40_07485, P40_07490, P40_12385, P40_12390, P40_15295, P40_19170 -> Mixed, incl. Nitroreductase family, and Arginine and proline metabolism
P40_01220, P40_01545, P40_01550, P40_07470, P40_07480, P40_07485, P40_07490, P40_12385, P40_12390, P40_19170 -> Mixed, incl. Nitroreductase family, and Protein processing
P40_01220, P40_07470, P40_07480, P40_07485, P40_07490 -> Mixed, incl. Oligopeptide transport, and Peptidase dimerisation domain
P40_01545, P40_01550, P40_12385, P40_12390, P40_19170 -> Mixed, incl. Protein processing, and Nitroreductase family
P40_01055, P40_01200, P40_01205, P40_01210, P40_01215, P40_15295 -> Arginine and proline metabolism, and MatE
P40_03380, P40_03385, P40_08095, P40_08100, P40_08105, P40_19530, P40_19535 -> Mixed, incl. Anion channel activity, and dGTP catabolic process
P40_01525, P40_01530, P40_01535, P40_01540, P40_02390, P40_02395, P40_02400, P40_02405, P40_02410, P40_02415, P40_02420, P40_02425, P40_03210, P40_03765, P40_03770, P40_04390, P40_04395, P40_04400, P40_04405, P40_04410, P40_04415, P40_04420, P40_04425, P40_04430, P40_04435, P40_04440, P40_04445, P40_04450, P40_04975, P40_04980, P40_04985, P40_06700, P40_06900, P40_06905, P40_06910, P40_06925, P40_06945, P40_06950, P40_06955, P40_07855, P40_07860, P40_07865, P40_07870, P40_11730, P40_13440, P40_13445, P40_13450, P40_14445, P40_14450, P40_14455, P40_14530, P40_19500, P40_19505, P40_19510, P40_19610, P40_19775, P40_19780, P40_19785 -> Mixed, incl. TonB dependent receptor, and Domain of unknown function (DUF4880)
P40_01525, P40_01530, P40_01535, P40_01540, P40_02390, P40_02395, P40_02400, P40_02405, P40_02410, P40_02415, P40_02420, P40_02425, P40_03765, P40_03770, P40_04435, P40_04440, P40_04445, P40_04975, P40_04980, P40_04985, P40_06900, P40_06905, P40_06910, P40_06925, P40_06945, P40_06950, P40_06955, P40_07855, P40_07860, P40_07865, P40_07870, P40_11730, P40_13440, P40_13445, P40_13450, P40_14445, P40_14450, P40_14455, P40_19500, P40_19505, P40_19510, P40_19610, P40_19775, P40_19780, P40_19785 -> Mixed, incl. TonB dependent receptor, and Domain of unknown function (DUF4880)
P40_01525, P40_01530, P40_01535, P40_01540, P40_02420, P40_02425, P40_03765, P40_03770, P40_04435, P40_04440, P40_04445, P40_04975, P40_04980, P40_04985, P40_06900, P40_06905, P40_06910, P40_06925, P40_06945, P40_06950, P40_06955, P40_07855, P40_07860, P40_07865, P40_07870, P40_11730, P40_13440, P40_13445, P40_13450, P40_14445, P40_14450, P40_14455, P40_19500, P40_19505, P40_19510, P40_19610, P40_19775, P40_19780, P40_19785 -> Mixed, incl. TonB dependent receptor, and Domain of unknown function (DUF4880)
P40_01525, P40_01530, P40_01535, P40_01540, P40_02420, P40_02425, P40_03765, P40_03770, P40_04435, P40_04440, P40_04445, P40_04975, P40_04980, P40_04985, P40_07855, P40_07860, P40_07865, P40_07870, P40_11730, P40_13440, P40_13445, P40_13450, P40_14445, P40_14450, P40_14455, P40_19500, P40_19505, P40_19510, P40_19610, P40_19775, P40_19780, P40_19785 -> Mixed, incl. TonB dependent receptor, and Domain of unknown function (DUF4880)
P40_01525, P40_01530, P40_01535, P40_01540, P40_02420, P40_02425, P40_04435, P40_04440, P40_04445, P40_07855, P40_07860, P40_07865, P40_07870, P40_13440, P40_13445, P40_13450, P40_14445, P40_14450, P40_14455, P40_19500, P40_19505, P40_19510, P40_19775, P40_19780, P40_19785 -> Mixed, incl. Domain of unknown function (DUF4880), and Secretin and TonB N terminus short domain
P40_02420, P40_02425, P40_04435, P40_04440, P40_04445, P40_13440, P40_13445, P40_13450, P40_14445, P40_14450, P40_14455, P40_19500, P40_19505, P40_19510, P40_19775, P40_19780, P40_19785 -> Domain of unknown function (DUF4880), and Secretin and TonB N terminus short domain
P40_02420, P40_02425, P40_04435, P40_04440, P40_04445, P40_14445, P40_14450, P40_14455, P40_19500, P40_19505, P40_19510 -> Domain of unknown function (DUF4880), and Secretin and TonB N terminus short domain
P40_02420, P40_02425, P40_04435, P40_04440, P40_04445 -> Domain of unknown function (DUF4880), and Sigma-70, region 4
P40_03750, P40_08655, P40_14380, P40_14385, P40_15685, P40_18765 -> Damaged DNA binding, and AAA domain
P40_06900, P40_06905, P40_06910, P40_06925, P40_06945, P40_06950, P40_06955 -> Mixed, incl. PepSY-associated TM region, and Glucan metabolic process
P40_02390, P40_02395, P40_02400, P40_02405, P40_02410, P40_02415 -> Mixed, incl. Protein of unknown function (DUF3325), and acyl-CoA hydrolase activity
P40_03210, P40_04390, P40_04395, P40_04400, P40_04405, P40_04410, P40_04415, P40_04420, P40_04425, P40_04430, P40_04450, P40_06700 -> Mostly uncharacterized, incl. TonB C terminal, and Putative bacterial sensory transduction regulator
P40_04390, P40_04395, P40_04400, P40_04405, P40_04410, P40_04415 -> Mixed, incl. TonB C terminal, and Biopolymer transport protein ExbD/TolR
P40_00700, P40_02430, P40_05015, P40_05020, P40_05025, P40_05030, P40_05035, P40_12135, P40_12145, P40_12150, P40_15070, P40_15075, P40_15080, P40_15085, P40_15090, P40_15095, P40_15120, P40_20795 -> Mixed, incl. Siderophore transmembrane transporter activity, and Biopolymer transport protein ExbD/TolR
P40_00700, P40_02430, P40_05015, P40_05020, P40_05025, P40_05030, P40_05035, P40_12135, P40_12145, P40_12150, P40_20795 -> Siderophore transmembrane transporter activity, and Biopolymer transport protein ExbD/TolR
P40_05015, P40_05020, P40_05025, P40_05030, P40_05035 -> Biopolymer transport protein ExbD/TolR, and Signal-anchor
P40_01065, P40_08410, P40_12885, P40_13655, P40_13775, P40_21085 -> Base excision repair
P40_15070, P40_15075, P40_15080, P40_15085, P40_15090, P40_15095 -> Mixed, incl. TonB C terminal, and Outer membrane lipoprotein
P40_04515, P40_04520, P40_04525, P40_04530, P40_04535 -> Siderophore transmembrane transport, and Signal
